Organism: Pseudoalteromonas translucida TAC125. Proteins placed by automatic annotation (unreviewed entries).

Sub-pathway: CDP-diacylglycerol from sn-glycerol 3-phosphate
Step 2 of 3: 1-acylglycerol-3-phosphate O-acyltransferase (EC 2.3.1.51). Genes: plsC (PSHAa2584, Q3IG74)
  a 1-acyl-sn-glycero-3-phosphate + an acyl-CoA = a 1,2-diacyl-sn-glycero-3-phosphate + CoA [RHEA:19709]
Step 3 of 3: phosphatidate cytidylyltransferase (EC 2.7.7.41). Genes: cdsA (PSHAa2031, Q3IIX9)
  a 1,2-diacyl-sn-glycero-3-phosphate + CTP + H(+) = a CDP-1,2-diacyl-sn-glycerol + diphosphate [RHEA:16229]

Pathway: CDP-diacylglycerol biosynthesis (phospholipid metabolism) in Pseudoalteromonas translucida TAC125.
